GDP-L-fucose biosynthesis I (from GDP-D-mannose)

Organism: Zea mays CML69
Source: MaizeGDB_E2P2_CML69 E2P2 pathway table (computationally predicted pathway/genome database)

Identifier: PWY-66
Synonyms: GDP-L-fucose biosynthesis I (de novo synthesis)
Pathway class: GDP-sugar Biosynthesis
Linked pathways: GDP-α-D-mannose -> GDP-mannose biosynthesis; GDP-α-D-mannose -> GDP-mannose biosynthesis
Evidence in the reference record: experimental

Summary (from the reference record of this pathway):
General Information: L-Fucose is an important monosaccharide found in a diverse array of organisms. It is a carbohydrate component of bacterial lipopolysaccharides, mammalian and plant glycoproteins (such as the human antigenic glycoproteins or glycolipids of erythrocyte membranes) and various plant cell wall polysaccharides. It is found in xyloglucans and rhamnogalacturonans I and II. Fucosylation is performed by fucosyltransferases which require the activated form GDP-L-fucose (GDP-Fuc) as the donor substrate. The formation of UDP-Fuc occurs via two routes: a) a de novo synthesis route from GDP-D-mannose (this pathway), and b) a salvage pathway leading to the formation of UDP-Fuc from free L-fucose (GDP-L-fucose biosynthesis II (from L-fucose)). Key Notes on the Enzymes: The de novo synthesis of GDP-Fuc from GDP-D-mannose (GDP-Man) comprises three catalytic steps, a 4,6-dehydration, a 3,5-epimerization, and a 4-reduction. The first reaction step is catalyzed by GDP-D-mannose-4,6-dehydratase which involved the formation of the intermediate GDP-4-keto-6-deoxy-D-mannose. In Arabidopsis, the MUR1 encodes a protein which was shown to possess this catalytic activity. In Arabidopsis, E.coli and humans, the second and third reactions steps have been shown to be catalyzed by a single bifunctional polypeptide: GDP-4-keto-6-deoxymannose-3,5-epimerase-4-reductase [PMID 12881408, 9525924, 8910301]. The coexpression of Arabidopsis thaliana MUR1 and GER1 (encoding for GDP-4-keto-6-deoxymannose-3,5-epimerase-4-reductase) genes in yeast cells led to the production of GDP-Fuc from GDP-Man [PMID 12881408].

Reaction steps:
1. GDP-α-D-mannose => GDP-4-dehydro-α-D-rhamnose + H2O (EC 4.2.1.47; GDPMANDEHYDRA-RXN)
   enzyme: GDP-mannose 4,6-dehydratase, encoded by Zm00020ab274460, Zm00020ab383710
2. GDP-4-dehydro-α-D-rhamnose => GDP-4-dehydro-6-deoxy-β-L-galactose (EC 5; FCLEPIM-RXN)
   no enzyme is linked to this step in the database
3. GDP-4-dehydro-6-deoxy-β-L-galactose + NADPH + H+ => GDP-β-L-fucose + NADP+ (EC 1; FCLREDUCT-RXN)
   no enzyme is linked to this step in the database

Genes (2): Zm00020ab274460, Zm00020ab383710
